228230.4 (emmamglass/ProbioticsAndWomensHealth): genome-scale metabolic model of Mycolicibacterium canariasense
File 228230.4.sbml in the GitHub repository emmamglass/ProbioticsAndWomensHealth.

The model has 1717 reactions, 1842 metabolites and 2257 genes. Metabolites by compartment: cytosol 1795, extracellular 47.
The model file names no subsystems; reactions are grouped by the subsystem or pathway that their identifiers have in BiGG, VMH, KEGG or MetaCyc, so a group may be only a fragment of its pathway.

Subsystems (reactions, genes):
- Reactions with no subsystem: 139, 287
- Purine metabolism: 90, 186
- Pyrimidine metabolism: 68, 79
- Exchange and demand reactions: 48, 0
- Porphyrin and chlorophyll metabolism: 47, 72
- Fatty acid biosynthesis: 44, 93
- Transport: 43, 0
- Arginine and proline metabolism: 39, 83
- Metabolism of xenobiotics by cytochrome P450: 34, 27
- Glycine, serine and threonine metabolism: 33, 64
- Glycolysis / Gluconeogenesis: 33, 108
- Cysteine and methionine metabolism: 31, 42
- Phenylalanine metabolism: 29, 96
- Ubiquinone and other terpenoid-quinone biosynthesis: 28, 66
- Nicotinate and nicotinamide metabolism: 25, 40
- Fatty acid elongation: 25, 48
- Valine, leucine and isoleucine degradation: 24, 98
- Tyrosine metabolism: 24, 36
- Benzoate degradation: 23, 67
- Glycerophospholipid metabolism: 23, 34
- Alanine, aspartate and glutamate metabolism: 21, 52
- Pentose phosphate pathway: 21, 43
- Galactose metabolism: 19, 25
- Fructose and mannose metabolism: 19, 30
- Valine, leucine and isoleucine biosynthesis: 18, 15
- Pentose and glucuronate interconversions: 17, 34
- Tryptophan metabolism: 17, 49
- Phenylalanine, tyrosine and tryptophan biosynthesis: 17, 37
- Starch and sucrose metabolism: 17, 32
- Histidine metabolism: 17, 37
- Aminobenzoate degradation: 16, 40
- Amino sugar and nucleotide sugar metabolism: 15, 24
- Pyruvate metabolism: 15, 58
- Steroid hormone biosynthesis: 15, 14
- Methane metabolism: 15, 43
- Glyoxylate and dicarboxylate metabolism: 15, 57
- Terpenoid backbone biosynthesis: 15, 18
- One carbon pool by folate: 14, 19
- Pantothenate and CoA biosynthesis: 14, 18
- Folate biosynthesis: 14, 17
- Chlorocyclohexane and chlorobenzene degradation: 13, 28
- Citrate cycle (TCA cycle): 13, 28
- Carotenoid biosynthesis: 13, 8
- Drug metabolism - other enzymes: 13, 16
- Xylene degradation: 13, 10
- Lysine biosynthesis: 12, 33
- Riboflavin metabolism: 12, 16
- Glutathione metabolism: 12, 18
- Vitamin B6 metabolism: 12, 14
- Biosynthesis of 12-, 14- and 16-membered macrolides: 12, 6
- Limonene and pinene degradation: 11, 52
- Fatty Acid Degradation: 11, 109
- Thiamine metabolism: 11, 14
- Steroid biosynthesis: 11, 2
- Sulfur metabolism: 10, 32
- Glycerolipid metabolism: 10, 51
- Chloroalkane and chloroalkene degradation: 10, 45
- Ascorbate and aldarate metabolism: 10, 16
- Selenocompound metabolism: 9, 29
- beta-Alanine metabolism: 9, 67
- Inositol phosphate metabolism: 9, 14
- Lipopolysaccharide biosynthesis: 9, 7
- Propanoate metabolism: 9, 28
- Fluorobenzoate degradation: 8, 15
- Streptomycin biosynthesis: 8, 19
- Peptidoglycan biosynthesis: 8, 13
- Geraniol degradation: 8, 31
- Drug metabolism - cytochrome P450: 8, 27
- Monoterpenoid biosynthesis: 8, 6
- Butanoate metabolism: 8, 20
- Steroid degradation: 7, 24
- Styrene degradation: 7, 27
- Biotin metabolism: 7, 11
- Taurine and hypotaurine metabolism: 7, 8
- Arachidonic acid metabolism: 7, 4
- Sphingolipid metabolism: 6, 16
- Lysine degradation: 6, 18
- Nitrogen metabolism: 6, 26
- alpha-Linolenic acid metabolism: 6, 6
- Caprolactam degradation: 6, 28
- Cyanoamino acid metabolism: 6, 13
- Sesquiterpenoid and triterpenoid biosynthesis: 6, 3
- Biosynthesis of ansamycins: 6, 8
- Glucosinolate biosynthesis: 6, 1
- Penicillin and cephalosporin biosynthesis: 5, 11
- Biosynthesis of unsaturated fatty acids: 5, 51
- Naphthalene degradation: 5, 27
- Primary bile acid biosynthesis: 5, 5
- Tetracycline biosynthesis: 5, 3
- Toluene degradation: 4, 8
- Tropane, piperidine and pyridine alkaloid biosynthesis: 4, 2
- Nitrotoluene degradation: 4, 5
- C5-Branched dibasic acid metabolism: 4, 6
- Retinol metabolism: 3, 25
- fatty acid beta-oxidation II (peroxisome): 3, 33
- D-Alanine metabolism: 3, 5
- Polycyclic aromatic hydrocarbon degradation: 3, 8
- Synthesis and degradation of ketone bodies: 3, 8
- Carbon fixation in photosynthetic organisms: 3, 5
- Carbon fixation pathways in prokaryotes: 3, 8
- D-Glutamine and D-glutamate metabolism: 3, 4
- phytyl diphosphate biosynthesis: 3, 2
- Biosynthesis of type II polyketide products: 3, 4
- N-Glycan biosynthesis: 2, 6
- Aminoacyl-tRNA biosynthesis: 2, 10
- D-Arginine and D-ornithine metabolism: 2, 8
- Phenylpropanoid biosynthesis: 2, 9
- Butirosin and neomycin biosynthesis: 2, 3
- molybdenum cofactor biosynthesis: 2, 7
- Biosynthesis of vancomycin group antibiotics: 2, 2
- Phosphonate and phosphinate metabolism: 2, 3
- Polyketide sugar unit biosynthesis: 2, 1
- Novobiocin biosynthesis: 2, 1
- Puromycin biosynthesis: 2, 2
- rebeccamycin biosynthesis: 2, 2
- capsaicin biosynthesis: 2, 0
- glycerol degradation V: 1, 6
- pyruvate fermentation to acetate and lactate I: 1, 22
- unsaturated, even numbered fatty acid beta-oxidation: 1, 22
- cyanate degradation: 1, 6
- Indole alkaloid biosynthesis: 1, 1
- gallate degradation II: 1, 2
- Dioxin degradation: 1, 6
- superpathway of cytosolic glycolysis (plants), pyruvate dehydrogenase and TCA cycle: 1, 14
- superpathway of seleno-compound metabolism: 1, 3
- Biosynthesis of siderophore group nonribosomal peptides: 1, 2
- beta-alanine biosynthesis II: 1, 12
- citrate lyase activation: 1, 2
- Ether lipid metabolism: 1, 3
- Ethylbenzene degradation: 1, 4
- methanol oxidation to carbon dioxide: 1, 3
- S-methyl-5'-thioadenosine degradation III: 1, 5
- lactose degradation II: 1, 4
- Clavulanic acid biosynthesis: 1, 2
- base-degraded thiamine salvage: 1, 2
- superpathway of (Kdo)2-lipid A biosynthesis: 1, 1
- bile acid 7alpha-dehydroxylation: 1, 1
- L-lysine degradation VI: 1, 1
- sulfide oxidation III (persulfide dioxygenase): 1, 1
- enterobacterial common antigen biosynthesis: 1, 1
- Bisphenol degradation: 1, 2
- acetyl-CoA fermentation to butanoate II: 1, 2
- L-idonate degradation: 1, 1
- 4-hydroxyphenylacetate degradation: 1, 1
- phenazine-1-carboxylate biosynthesis: 1, 1
- Biosynthesis of type II polyketide backbone: 1, 1
- Lipoic acid metabolism: 1, 1
- Glycosphingolipid biosynthesis - ganglio series: 1, 1
- mycinamicin biosynthesis: 1, 1
- iron reduction and absorption: 1, 0
- L-lysine biosynthesis I: 1, 0
- superpathway of phospholipid biosynthesis I (bacteria): 1, 0
- poly(ribitol phosphate) wall teichoic acid biosynthesis I (B. subtilis): 1, 0
- oleoresin monoterpene volatiles biosynthesis: 1, 0
- L-methionine biosynthesis IV (archaea): 1, 0
- nitrogen fixation I (ferredoxin): 1, 0

Biomass reaction Biomass Reaction: 0.4 Protein biosynthesis + 0.15 RNA transcription + 0.05 DNA replication + 0.05 Lipid + 0.2 Cell Wall polymer + 0.2 Cofactor Pool + 20 H2O + 20 ATP => Biomass + 20 ADP + 20 Phosphate